Dimethylallyl diphosphate biosynthesis in Indolivaga capnocytophagoides

Class: Isoprenoid biosynthesis. Proteins placed by automatic annotation (unreviewed entries).

Sub-pathway: dimethylallyl diphosphate from (2E)-4-hydroxy-3-methylbutenyl diphosphate
Step 1 of 1: 4-hydroxy-3-methylbut-2-enyl diphosphate reductase (EC 1.17.7.4). Genes: ispH (E2605_03575, A0A4Y8LAU2)
  isopentenyl diphosphate + 2 oxidized [2Fe-2S]-[ferredoxin] + H2O = (2E)-4-hydroxy-3-methylbut-2-enyl diphosphate + 2 reduced [2Fe-2S]-[ferredoxin] + 2 H(+) [RHEA:24488]
  dimethylallyl diphosphate + 2 oxidized [2Fe-2S]-[ferredoxin] + H2O = (2E)-4-hydroxy-3-methylbut-2-enyl diphosphate + 2 reduced [2Fe-2S]-[ferredoxin] + 2 H(+) [RHEA:24825]
